Organism: Bacteroides coprophilus DSM 18228 = JCM 13818
Category: Metabolite Pathway / Metabolic
Propagated by homology from SMP0000994

## Summary
The biosynthesis of Valine and L-leucine from pyruvic acid starts with pyruvic acid interacting with a hydrogen ion through a acetolactate synthase / acetohydroxybutanoate synthase resulting in a release of a carbon dioxide, a (S)-2-acetolactate. The latter compound then interacts with a hydrogen ion through a NADPH-driven acetohydroxy acid isomeroreductase resulting in the release of a NADP, a (R) 2,3-dihydroxy-3-methylvalerate. The latter compound is then dehydrated by a dihydroxy acid dehydratase resulting in the release of a water molecule an 3-methyl-2-oxovaleric acid. The 3-methyl-2-oxovaleric acid can produce an L-valine by interacting with a L-glutamic acid through a Valine Transaminase resulting in the release of a Oxoglutaric acid and a L-valine. The 3-methyl-2-oxovaleric acid then interacts with an acetyl-CoA and a water molecule through a 2-isopropylmalate synthase resulting in the release of a hydrogen ion, a Coenzyme A and a 2-Isopropylmalic acid. The isopropylimalic acid is then hydrated by interacting with a isopropylmalate isomerase resulting in a 3-isopropylmalate. This compound then interacts with an NAD driven 3-isopropylmalate dehydrogenase resulting in a NADH, a hydrogen ion and a 2-isopropyl-3-oxosuccinate. The latter compound then interacts with hydrogen ion spontaneously resulting in a carbon dioxide and a ketoleucine. The ketoleucine then interacts with a L-glutamic acid through a branched-chain amino-acid aminotransferase resulting in the oxoglutaric acid and L-leucine.

## Reactions among these elements
1. 2-Isopropyl-3-oxosuccinate + Hydrogen Ion => Carbon dioxide + Ketoleucine
2. NAD + Coenzyme A + Pyruvic acid => Acetyl-CoA + Carbon dioxide + NADH

## Compounds and other labels in the diagram
(R) 2,3-Dihydroxy-3-methylvalerate; (S)-2-Acetolactate; 2-Isopropyl-3-oxosuccinate; 2-Isopropylmalic acid; 3-Hydroxy-3-methyl-2-oxobutanoic acid; 3-Isopropylmalate; 3-Methyl-2-oxovaleric acid; Acetyl-CoA; Carbon dioxide; Coenzyme A; Hydrogen Ion; Isopropylmaleate; Ketoleucine; L-Glutamic acid; L-Leucine; L-Valine; NAD; NADH; NADP; NADPH; Oxoglutaric acid; Pyruvic acid; Water

Pathway: Secondary Metabolites: Valine and L-Leucine Biosynthesis from Pyruvate (SMP0455271)